A KEGG organism pathway
Organism: Xenorhabdus nematophila ATCC 19061 (Prokaryotes > Bacteria > Enterobacteria > Xenorhabdus)
The steps and any description are KEGG's general ones. This genome's genes are matched to them by orthology.

## Reaction sequence 1
Step 1: Sulfate <=> Adenylyl sulfate. ATP + Sulfate <=> Diphosphate + Adenylyl sulfate (R00529, EC 2.7.7.4). Catalysed by bifunctional enzyme CysN/CysC: nodQ (XNC1_3493); sulfate adenylyltransferase subunit 1: cysN (XNC1_3855); sulfate adenylyltransferase subunit 2: nodP (XNC1_3494), cysD (XNC1_3856).
Step 2: Adenylyl sulfate => 3'-Phosphoadenylyl sulfate. ATP + Adenylyl sulfate <=> ADP + 3'-Phosphoadenylyl sulfate (R00509, EC 2.7.1.25). Catalysed by adenylylsulfate kinase: cysC (XNC1_3854); bifunctional enzyme CysN/CysC: nodQ.
Step 3: 3'-Phosphoadenylyl sulfate => Sulfite. Thioredoxin + 3'-Phosphoadenylyl sulfate <=> Thioredoxin disulfide + Sulfite + Adenosine 3',5'-bisphosphate (R02021, EC 1.8.4.8). Catalysed by phosphoadenosine phosphosulfate reductase: cysH (XNC1_3858).
Step 4: Sulfite <=> Hydrogen sulfide. Hydrogen sulfide + 3 NADP+ + 3 H2O <=> Sulfite + 3 NADPH + 3 H+ (R00858, EC 1.8.1.2). Catalysed by sulfite reductase (NADPH) flavoprotein alpha-component: cysJ (XNC1_3860); sulfite reductase (NADPH) hemoprotein beta-component: cysI (XNC1_3859).

## Reaction sequence 2
Step 1: L-Serine => O-Acetyl-L-serine. L-Serine + Acetyl-CoA <=> O-Acetyl-L-serine + CoA (R00586, EC 2.3.1.30). Catalysed by serine O-acetyltransferase: cysE (XNC1_0140).
Step 2: O-Acetyl-L-serine + Hydrogen sulfide => L-Cysteine. O-Acetyl-L-serine + Hydrogen sulfide <=> L-Cysteine + Acetate (R00897, EC 2.5.1.47). Catalysed by cysteine synthase: XNC1_1083, cysK (XNC1_3211).

## Further reactions
3-(Methylthio)propanoate => 3-(Methylthio)propanoyl-CoA. ATP + 3-(Methylthio)propanoate + CoA <=> AMP + Diphosphate + 3-(Methylthio)propanoyl-CoA (R10820, EC 6.2.1.44). Catalysed by 3-(methylthio)propionyl---CoA ligase: XNC1_1172.
3'-Phosphoadenylyl sulfate => Adenylyl sulfate. 3'-Phosphoadenylyl sulfate + H2O <=> Adenylyl sulfate + Orthophosphate (R00508, EC 3.1.3.7). Catalysed by 3'(2'), 5'-bisphosphate nucleotidase: cysQ (XNC1_0473), XNC1_3495.
O-Succinyl-L-homoserine + Hydrogen sulfide => Succinate + L-Homocysteine. O-Succinyl-L-homoserine + Hydrogen sulfide <=> L-Homocysteine + Succinate (R01288, EC 2.5.1.48). Catalysed by cystathionine gamma-synthase: metB (XNC1_0227).
Thiosulfate => Sulfite. Thiosulfate + Cyanide ion <=> Sulfite + Thiocyanate (R01931, EC 2.8.1.1). Catalysed by thiosulfate/3-mercaptopyruvate sulfurtransferase: sseA (XNC1_1472); thiosulfate sulfurtransferase: glpE (XNC1_4474).
L-Homoserine => O-Succinyl-L-homoserine. Succinyl-CoA + L-Homoserine <=> CoA + O-Succinyl-L-homoserine (R01777, EC 2.3.1.46). Catalysed by homoserine O-succinyltransferase/O-acetyltransferase: metA (XNC1_3973).

## Other genes on the map
cysA (XNC1_3226): sulfate permease A protein, chromate resistance (ABC superfamily, atp_bind) [K02045; EC 7.3.2.3]
cysU (XNC1_3228): sulfate/thiosulfate transport system permease protein [K02046]
cysW (XNC1_3227): sulfate/thiosulfate transport system permease protein [K02047]
cysP (XNC1_3229): sulfate/thiosulfate transport system substrate-binding protein [K02048]
sbp (XNC1_0099): sulfate/thiosulfate transport system substrate-binding protein [K23163]

Name of this pathway: Sulfur metabolism - Xenorhabdus nematophila ATCC 19061
KEGG pathway xne00920
Class: Metabolism > Energy metabolism

Sulfur is an essential element for life and the metabolism of organic sulfur compounds plays an important role in the global sulfur cycle. Sulfur occurs in various oxidation states ranging from +6 in sulfate to -2 in sulfide (H2S). Sulfate reduction can occur in both an energy consuming assimilatory pathway and an energy producing dissimilatory pathway. The assimilatory pathway, which is found in a wide range of organisms, produces reduced sulfur compounds for the biosynthesis of S-containing amino acids and does not lead to direct excretion of sulfide. In the dissimilatory pathway, which is restricted to obligatory anaerobic bacterial and archaeal lineages, sulfate (or sulfur) is the terminal electron acceptor of the respiratory chain producing large quantities of inorganic sulfide. Both pathways start from the activation of sulfate by reaction with ATP to form adenylyl sulfate (APS). In the assimilatory pathway APS is converted to 3'-phosphoadenylyl sulfate (PAPS) and then reduced to sulfite, and sulfite is further reduced to sulfide by the assimilatory sulfite reductase. In the dissimilatory pathway APS is directly reduced to sulfite, and sulfite is further reduced to sulfide by the dissimilatory sulfite reductase. The capacity for oxidation of sulfur is quite widespread among bacteria and archaea, comprising phototrophs and chemolithoautotrophs. The SOX (sulfur-oxidation) system is a well-known sulfur oxidation pathway and is found in both photosynthetic and non-photosynthetic sulfur-oxidizing bacteria. Green sulfur bacteria and purple sulfur bacteria carry out anoxygenic photosynthesis with reduced sulfur compounds such as sulfide and elemental sulfur, as well as thiosulfate (in some species with the SOX system), as the electron donor for photoautotrophic growth. In some chemolithoautotrophic sulfur oxidizers (such as Thiobacillus denitrificans), it has been suggested that dissimilatory sulfur reduction enzymes operate in the reverse direction, forming a sulfur oxidation pathway from sulfite to APS and then to sulfate.

## Modules complete in this genome
Cysteine biosynthesis, serine => cysteine (M00021)
Assimilatory sulfate reduction, sulfate => H2S (M00176)
